# Proteasome - Methanolobus mangrovi
KEGG pathway mmav03050
Organism: Methanolobus mangrovi (Prokaryotes > Archaea > Methanobacteriota > Methanolobus)
Genes are placed on KEGG's reference pathway by orthology. The organism may not use every step.
Class: Genetic Information Processing > Folding, sorting and degradation

Genes
RE476_00025: proteasome-activating nucleotidase [K03420]
RE476_12580: proteasome-activating nucleotidase [K03420]
psmA (RE476_01110): archaeal proteasome endopeptidase complex subunit alpha [K03432; EC 3.4.25.1]
psmB (RE476_02190): archaeal proteasome endopeptidase complex subunit beta [K03433; EC 3.4.25.1]
